Pathway: Streptomycin biosynthesis - Thiomicrolovo zhangzhouensis
KEGG pathway tzh00521
Organism: Thiomicrolovo zhangzhouensis (Prokaryotes > Bacteria > Campylobacterota > Thiomicrolovo)
Genes are placed on KEGG's reference pathway by orthology. The organism may not use every step.
Only part of this genome's gene assignments is listed here.
Class: Metabolism > Biosynthesis of other secondary metabolites

Streptomycin is an aminocyclitol-aminoglycoside antibiotic produced by Streptomyces griseus. Streptomycin consists of aminocyclitol (streptidine), 6-deoxyhexose (streptose), and N-methyl-L-glucosamine moieties, which are formed by independent biosynthetic pathways. All of the moieties are derived from D-glucose. The streptidine moiety is synthesized via myo-inositol, which is then oxidized at C-1 and transaminated to give scyllo-inosamine. After phosphorylation, the compound is transamidinated by arginine. The same procedure is repeated at the C-3 position. The streptose moiety is made from D-glucose via a dTDP-glucose pathway. The exact biosynthetic route for the N-methyl-L-glucosamine moiety is unknown, though the biosynthetic gene cluster have been proposed.

dTDP-L-Rha biosynthesis, Glc-1P => dTDP-L-Rha (module M00793, complete in this genome)
(1) D-Glucose 1-phosphate => dTDP-glucose. Reaction R02328.
(2) dTDP-glucose => dTDP-4-oxo-6-deoxy-D-glucose. dTDP-glucose <=> dTDP-4-oxo-6-deoxy-D-glucose + H2O (R06513, EC 4.2.1.46). Catalysed by dTDP-glucose 4,6-dehydratase: rfbB (WCX18_11555).
(3) dTDP-4-oxo-6-deoxy-D-glucose => dTDP-4-dehydro-beta-L-rhamnose. Reaction R06514.
(4) dTDP-4-dehydro-beta-L-rhamnose => dTDP-L-rhamnose. dTDP-L-rhamnose + NADP+ <=> dTDP-4-dehydro-beta-L-rhamnose + NADPH + H+ (R02777, EC 1.1.1.133). Catalysed by dTDP-4-dehydrorhamnose reductase: rfbD (WCX18_11560).

Further reactions
  D-Glucose 1-phosphate <=> D-Glucose 6-phosphate (R08639, EC 5.4.2.2). Catalysed by phosphoglucomutase: pgm (WCX18_00160); phosphomannomutase / phosphoglucomutase: WCX18_11420.
  D-Glucose => D-Glucose 6-phosphate. ATP + D-Glucose <=> ADP + D-Glucose 6-phosphate (R00299, EC 2.7.1.2). Catalysed by glucokinase: glk (WCX18_03675).

Modules complete in this genome
  dTDP-L-Rha biosynthesis, Glc-1P => dTDP-L-Rha (M00793)
